3',5'-cyclic AMP degradation in Nothocercus nigrocapillus

Class: Purine metabolism. Proteins placed by automatic annotation (unreviewed entries).

Sub-pathway: AMP from 3',5'-cyclic AMP
Step 1 of 1: 3',5'-cyclic-AMP phosphodiesterase (EC 3.1.4.53). Genes: Pde4d_0 (NOTNIG_R08952, A0A851SN96), Pde4b (NOTNIG_R05062, A0A851T431), Pde8b (NOTNIG_R02109, A0A851T993)
  3',5'-cyclic AMP + H2O = AMP + H(+) [RHEA:25277]
